Organism: Setaria italica

Inferred computationally, by protein orthology, from the curated rice pathway; names of forms and residue numbers follow that pathway's proteins.

Steps, following the curated links (steps without a link are placed after those that make their inputs):

(1) Conversion of L-Phe into phenylpyruvate utilizing 2-oxo-glutarate
L-Phe + 2OG -> L-Glu + phenylpyruvate
Compartment: cytosol
Where:
  L-Phe = L-phenylalanine zwitterion
  2OG = 2-oxoglutarate(2-)
  L-Glu = L-glutamate(1-)
  phenylpyruvate = keto-phenylpyruvic acid

(2) Conversion of cytosolic phenylpyruvate into phenylacetaldehyde
phenylpyruvate -> CO2 + Phenylacetaldehyde
Compartment: cytosol
Catalyst: PDC, phenylpyruvate decarboxylase activity (EC 4.1.1.43)
Where:
  PDC = any of LOC101776753, LOC101785721
Follows, from another pathway: aromatic amino acid transferase
Leads to: step 3

(3) Conversion of cytosolic phenylacetaldehyde into phenylethanol
Phenylacetaldehyde + NADH -> NAD+ + 2-phenylethanol
Compartment: cytosol
Catalyst: ADH, alcohol dehydrogenase (NAD+) activity (EC 1.1.1.1)
Where:
  ADH = any of LOC101766872, LOC101766550

Genes (4): LOC101766550, LOC101766872, LOC101776753, LOC101785721

These steps make up the pathway: Phenylalanine degradation III
Plant Reactome R-SIT-1119267; GO: L-phenylalanine catabolic process (GO:0006559)

Part of: Amino acid catabolism